Peptidoglycan biosynthesis - Spiroplasma litorale
KEGG pathway sll00550
Organism: Spiroplasma litorale (Prokaryotes > Bacteria > Mycoplasmatota > Spiroplasma)
The steps and any description are KEGG's general ones. This genome's genes are matched to them by orthology.
Class: Metabolism > Glycan biosynthesis and metabolism

Peptidoglycan is a macromolecule made of long aminosugar strands cross-linked by short peptides. It forms the cell wall in bacteria surrounding the cytoplasmic membrane. The glycan strands are typically comprised of repeating N-acetylglucosamine (GlcNAc) and N-acetylmuramic acid (MurNAc) disaccharides. Each MurNAc is linked to a peptide of three to five amino acid residues. Disaccharide subunits are first assembled on the cytoplasmic side of the bacterial membrane on a polyisoprenoid anchor (lipid I and II). Polymerization of disaccharide subunits by transglycosylases and cross-linking of glycan strands by transpeptidases occur on the other side of the membrane. Bacterial cell wall biosynthesis inhibitors form a major class of antibiotics.

## Reactions
- di-trans,poly-cis-Undecaprenol => di-trans,poly-cis-Undecaprenyl phosphate. ATP + di-trans,poly-cis-Undecaprenol <=> ADP + di-trans,poly-cis-Undecaprenyl phosphate (R05626, EC 2.7.1.66). Catalysed by undecaprenol kinase: SLITO_v1c02860.
- trans,trans-Farnesyl diphosphate => di-trans,poly-cis-Undecaprenyl diphosphate. trans,trans-Farnesyl diphosphate + 8 Isopentenyl diphosphate <=> di-trans,poly-cis-Undecaprenyl diphosphate + 8 Diphosphate (R06447, EC 2.5.1.31). Catalysed by undecaprenyl diphosphate synthase: uppS (SLITO_v1c02770).
